One subsystem of EMBL GEMs Lactobacillus hordei DSM 19519, a genome-scale metabolic model of Lactobacillus hordei DSM 19519: 80 reactions and 7 genes.
The model file names no subsystems; reactions are grouped by the subsystem or pathway that their identifiers have in BiGG, VMH, KEGG or MetaCyc, so a group may be only a fragment of its pathway.

- Dodecanoyl-ACP (n-C12:0ACP) + H+ + Phosphate → Acyl carrier protein + Dodecanoly-phosphate (n-C12:0) in the cytosol. Acyl-(acyl carrier protein):phosphate acyltransferase (C12:0), encoded by plsX [WP_057869044_1].
- Dodecanoly-phosphate (n-C12:0) + Glycerol 3-phosphate → 1-dodecanoyl-sn-glycerol 3-phosphate + H+ + Phosphate in the cytosol. Acyl-phosphate:glycerol-3-phosphate acyltransferase (C12:0), encoded by plsY [WP_057869609_1].
- 1-dodecanoyl-sn-glycerol 3-phosphate + Dodecanoyl-ACP (n-C12:0ACP) → Acyl carrier protein + 1,2-didodecanoyl-sn-glycerol 3-phosphate in the cytosol. 1-tetradecanoyl-sn-glycerol 3-phosphate O-acyltransferase (n-C12:0) (EC 2.3.1.51), no gene assigned.
- CTP + H+ + 1,2-didodecanoyl-sn-glycerol 3-phosphate → CDP-1,2-didodecanoylglycerol + Diphosphate in the cytosol. CDP-diacylglycerol synthetase (n-C12:0) (EC 2.7.7.41), encoded by G6O70_RS06365 [WP_057868926_1].
- CDP-1,2-didodecanoylglycerol + L-Serine → CMP + H+ + Phosphatidylserine (didodecanoyl, n-C12:0) in the cytosol. Phosphatidylserine syntase (n-C12:0) (EC 2.7.8.8), no gene assigned.
- H+ + Phosphatidylserine (didodecanoyl, n-C12:0) → CO2 + Phosphatidylethanolamine (didodecanoyl, n-C12:0) in the cytosol. Phosphatidylserine decarboxylase (n-C12:0) (EC 4.1.1.65), no gene assigned.
- H2O + 1,2-didodecanoyl-sn-glycerol 3-phosphate → 1,2-Diacyl-sn-glycerol (didodecanoyl, n-C12:0) + Phosphate in the cytosol. Phosphatidate phosphatase (n-C12:0), no gene assigned.
- 1,2-Diacyl-sn-glycerol (didodecanoyl, n-C12:0) + ATP → ADP + H+ + 1,2-didodecanoyl-sn-glycerol 3-phosphate in the cytosol. Diacylglycerol kinase (n-C12:0), encoded by G6O70_RS04475 [WP_057868658_1].
- H+ + Myristoyl-ACP (n-C14:0ACP) + Phosphate → Acyl carrier protein + Tetradecanoyl-phosphate (n-C14:0) in the cytosol. Acyl-(acyl carrier protein):phosphate acyltransferase (C14:0), encoded by plsX [WP_057869044_1].
- H2O + Tetradecanoyl-phosphate (n-C14:0) → 2 H+ + Phosphate + Tetradecanoate (n-C14:0) in the cytosol. Acylphosphatase (C14:0), no gene assigned.
- 2-Acyl-sn-glycero-3-phosphoethanolamine (n-C14:0) + ATP + Tetradecanoate (n-C14:0) → AMP + Phosphatidylethanolamine (ditetradecanoyl, n-C14:0) + Diphosphate in the cytosol. 2-acyl-glycerophospho-ethanolamine acyltransferase (n-C14:0), no gene assigned.
- H+ + Phosphate + Cis-tetradec-7-enoyl-[acyl-carrier protein] (n-C14:1) → Acyl carrier protein + Tetradecanoyl-phosphate (n-C14:1) in the cytosol. Acyl-(acyl carrier protein):phosphate acyltransferase (C14:1), encoded by plsX [WP_057869044_1].
- H2O + Tetradecanoyl-phosphate (n-C14:1) → 2 H+ + Phosphate + Tetradecenoate (n-C14:1) in the cytosol. Acylphosphatase (C14:1), no gene assigned.
- 2-Acyl-sn-glycero-3-phosphoethanolamine (n-C14:1) + ATP + Tetradecenoate (n-C14:1) → AMP + Phosphatidylethanolamine (ditetradec-7-enoyl, n-C14:1) + Diphosphate in the cytosol. 2-acyl-glycerophospho-ethanolamine acyltransferase (n-C14:1), no gene assigned.
- H+ + Palmitoyl-ACP (n-C16:0ACP) + Phosphate → Acyl carrier protein + Hexadecanoyl-phosphate (n-C16:0) in the cytosol. Acyl-(acyl carrier protein):phosphate acyltransferase (C16:0), encoded by plsX [WP_057869044_1].
- Glycerol 3-phosphate + Hexadecanoyl-phosphate (n-C16:0) → 1-hexadecanoyl-sn-glycerol 3-phosphate + H+ + Phosphate in the cytosol. Acyl-phosphate:glycerol-3-phosphate acyltransferase (C16:0), encoded by plsY [WP_057869609_1].
- 1-hexadecanoyl-sn-glycerol 3-phosphate + Palmitoyl-ACP (n-C16:0ACP) → Acyl carrier protein + 1,2-dihexadecanoyl-sn-glycerol 3-phosphate in the cytosol. 1-hexadecanoyl-sn-glycerol 3-phosphate O-acyltransferase (n-C16:0) (EC 2.3.1.51), no gene assigned.
- CTP + H+ + 1,2-dihexadecanoyl-sn-glycerol 3-phosphate → CDP-1,2-dihexadecanoylglycerol + Diphosphate in the cytosol. CDP-diacylglycerol synthetase (n-C16:0) (EC 2.7.7.41), encoded by G6O70_RS06365 [WP_057868926_1].
- CDP-1,2-dihexadecanoylglycerol + L-Serine → CMP + H+ + Phosphatidylserine (dihexadecanoyl, n-C16:0) in the cytosol. Phosphatidylserine syntase (n-C16:0) (EC 2.7.8.8), no gene assigned.
- H+ + Phosphatidylserine (dihexadecanoyl, n-C16:0) → CO2 + Phosphatidylethanolamine (dihexadecanoyl, n-C16:0) in the cytosol. Phosphatidylserine decarboxylase (n-C16:0) (EC 4.1.1.65), no gene assigned.
- H2O + 1,2-dihexadecanoyl-sn-glycerol 3-phosphate → 1,2-Diacyl-sn-glycerol (dihexadecanoyl, n-C16:0) + Phosphate in the cytosol. Phosphatidate phosphatase (n-C16:0) (EC 3.1.3.4), no gene assigned.
- 1,2-Diacyl-sn-glycerol (dihexadecanoyl, n-C16:0) + ATP → ADP + H+ + 1,2-dihexadecanoyl-sn-glycerol 3-phosphate in the cytosol. Diacylglycerol kinase (n-C16:0) (EC 2.7.1.107), encoded by G6O70_RS04475 [WP_057868658_1].
- H+ + Cis-hexadec-9-enoyl-[acyl-carrier protein] (n-C16:1) + Phosphate → Acyl carrier protein + Hexadecanoyl-phosphate (n-C16:1) in the cytosol. Acyl-(acyl carrier protein):phosphate acyltransferase (C16:1), encoded by plsX [WP_057869044_1].
- Glycerol 3-phosphate + Hexadecanoyl-phosphate (n-C16:1) → 1-hexadec-9-enoyl-sn-glycerol 3-phosphate + H+ + Phosphate in the cytosol. Acyl-phosphate:glycerol-3-phosphate acyltransferase (C16:1), encoded by plsY [WP_057869609_1].
- 1-hexadec-9-enoyl-sn-glycerol 3-phosphate + Cis-hexadec-9-enoyl-[acyl-carrier protein] (n-C16:1) → Acyl carrier protein + 1,2-dihexadec-9-enoyl-sn-glycerol 3-phosphate in the cytosol. 1-hexadec-7-enoyl-sn-glycerol 3-phosphate O-acyltransferase (n-C16:1) (EC 2.3.1.51), no gene assigned.
- H+ + Octadecanoyl-ACP (n-C18:0ACP) + Phosphate → Acyl carrier protein + Octadecanoyl-phosphate (n-C18:0) in the cytosol. Acyl-(acyl carrier protein):phosphate acyltransferase (C18:0), encoded by plsX [WP_057869044_1].
- Glycerol 3-phosphate + Octadecanoyl-phosphate (n-C18:0) → 1-octadecanoyl-sn-glycerol 3-phosphate + H+ + Phosphate in the cytosol. Acyl-phosphate:glycerol-3-phosphate acyltransferase (C18:0), encoded by plsY [WP_057869609_1].
- 1-octadecanoyl-sn-glycerol 3-phosphate + Octadecanoyl-ACP (n-C18:0ACP) → Acyl carrier protein + 1,2-dioctadecanoyl-sn-glycerol 3-phosphate in the cytosol. 1-octadecanoyl-sn-glycerol 3-phosphate O-acyltransferase (n-C18:0) (EC 2.3.1.51), no gene assigned.
- CTP + H+ + 1,2-dioctadecanoyl-sn-glycerol 3-phosphate → CDP-1,2-dioctadecanoylglycerol + Diphosphate in the cytosol. CDP-diacylglycerol synthetase (n-C18:0) (EC 2.7.7.41), encoded by G6O70_RS06365 [WP_057868926_1].
- CDP-1,2-dioctadecanoylglycerol + L-Serine → CMP + H+ + Phosphatidylserine (dioctadecanoyl, n-C18:0) in the cytosol. Phosphatidylserine syntase (n-C18:0) (EC 2.7.8.8), no gene assigned.
- H+ + Phosphatidylserine (dioctadecanoyl, n-C18:0) → CO2 + Phosphatidylethanolamine (dioctadecanoyl, n-C18:0) in the cytosol. Phosphatidylserine decarboxylase (n-C18:0) (EC 4.1.1.65), no gene assigned.
- H2O + 1,2-dioctadecanoyl-sn-glycerol 3-phosphate → 1,2-Diacyl-sn-glycerol (dioctadecanoyl, n-C18:0) + Phosphate in the cytosol. Phosphatidate phosphatase (n-C18:0), no gene assigned.
- 1,2-Diacyl-sn-glycerol (dioctadecanoyl, n-C18:0) + ATP → ADP + H+ + 1,2-dioctadecanoyl-sn-glycerol 3-phosphate in the cytosol. Diacylglycerol kinase (n-C18:0), encoded by G6O70_RS04475 [WP_057868658_1].
- H+ + Cis-octadec-11-enoyl-[acyl-carrier protein] (n-C18:1) + Phosphate → Acyl carrier protein + Octadecanoyl-phosphate (n-C18:1) in the cytosol. Acyl-(acyl carrier protein):phosphate acyltransferase (C18:1), encoded by plsX [WP_057869044_1].
- Glycerol 3-phosphate + Octadecanoyl-phosphate (n-C18:1) → 1-octadec-11-enoyl-sn-glycerol 3-phosphate + H+ + Phosphate in the cytosol. Acyl-phosphate:glycerol-3-phosphate acyltransferase (C18:1), encoded by plsY [WP_057869609_1].
- 1-octadec-11-enoyl-sn-glycerol 3-phosphate + Cis-octadec-11-enoyl-[acyl-carrier protein] (n-C18:1) → Acyl carrier protein + 1,2-dioctadec-11-enoyl-sn-glycerol 3-phosphate in the cytosol. 1-octadec-7-enoyl-sn-glycerol 3-phosphate O-acyltransferase (n-C18:1) (EC 2.3.1.51), no gene assigned.
- CTP + H+ + 1,2-dioctadec-11-enoyl-sn-glycerol 3-phosphate → CDP-1,2-dioctadec-11-enoylglycerol + Diphosphate in the cytosol. CDP-diacylglycerol synthetase (n-C18:1) (EC 2.7.7.41), encoded by G6O70_RS06365 [WP_057868926_1].
- CDP-1,2-dioctadec-11-enoylglycerol + L-Serine → CMP + H+ + Phosphatidylserine (dioctadec-11-enoyl, n-C18:1) in the cytosol. Phosphatidylserine syntase (n-C18:1) (EC 2.7.8.8), no gene assigned.
- H+ + Phosphatidylserine (dioctadec-11-enoyl, n-C18:1) → CO2 + Phosphatidylethanolamine (dioctadec-11-enoyl, n-C18:1) in the cytosol. Phosphatidylserine decarboxylase (n-C18:1) (EC 4.1.1.65), no gene assigned.
- H2O + 1,2-dioctadec-11-enoyl-sn-glycerol 3-phosphate → 1,2-Diacyl-sn-glycerol (dioctadec-11-enoyl, n-C18:1) + Phosphate in the cytosol. Phosphatidate phosphatase (n-C18:1), no gene assigned.
- 1,2-Diacyl-sn-glycerol (dioctadec-11-enoyl, n-C18:1) + ATP → ADP + H+ + 1,2-dioctadec-11-enoyl-sn-glycerol 3-phosphate in the cytosol. Diacylglycerol kinase (n-C18:1), encoded by G6O70_RS04475 [WP_057868658_1].
- 1,2-Diacyl-sn-glycerol (dihexadec-9-enoyl, n-C16:1) + ATP → ADP + H+ + 1,2-dihexadec-9-enoyl-sn-glycerol 3-phosphate in the cytosol. Diacylglycerol kinase (n-C16:1), encoded by G6O70_RS04475 [WP_057868658_1].
- 2-dodecanoyl-sn-glycerol 3-phosphate + H2O → Dodecanoate (n-C12:0) + Glycerol 3-phosphate + 2 H+ in the cytosol. Lysophospholipase L2 (2-acylglycerophosphotidate, n-C12:0) (EC 3.1.1.5), no gene assigned.
- Dodecanoyl-ACP (n-C12:0ACP) + Glycerol 3-phosphate → 1-dodecanoyl-sn-glycerol 3-phosphate + Acyl carrier protein in the cytosol. Glycerol-3-phosphate acyltransferase (C12:0) (EC 2.3.1.15), encoded by plsX [WP_057869044_1].
- Glycerol 3-phosphate + Myristoyl-ACP (n-C14:0ACP) → 1-tetradecanoyl-sn-glycerol 3-phosphate + Acyl carrier protein in the cytosol. Glycerol-3-phosphate acyltransferase (C14:0) (EC 2.3.1.15), encoded by plsX [WP_057869044_1].
- 1-tetradecanoyl-sn-glycerol 3-phosphate + Myristoyl-ACP (n-C14:0ACP) → Acyl carrier protein + 1,2-ditetradecanoyl-sn-glycerol 3-phosphate in the cytosol. 1-tetradecanoyl-sn-glycerol 3-phosphate O-acyltransferase (n-C14:0) (EC 2.3.1.51), no gene assigned.
- H2O + 1,2-ditetradecanoyl-sn-glycerol 3-phosphate → 1,2-Diacyl-sn-glycerol (ditetradecanoyl, n-C14:0) + Phosphate in the cytosol. Phosphatidate phosphatase (n-C14:0), no gene assigned.
- 1,2-Diacyl-sn-glycerol (ditetradecanoyl, n-C14:0) + ATP → ADP + H+ + 1,2-ditetradecanoyl-sn-glycerol 3-phosphate in the cytosol. Diacylglycerol kinase (n-C14:0), encoded by G6O70_RS04475 [WP_057868658_1].
- Glycerol 3-phosphate + Palmitoyl-ACP (n-C16:0ACP) → 1-hexadecanoyl-sn-glycerol 3-phosphate + Acyl carrier protein in the cytosol. Glycerol-3-phosphate acyltransferase (C16:0) (EC 2.3.1.15), encoded by plsX [WP_057869044_1] or plsY [WP_057869609_1].
- Glycerol 3-phosphate + Cis-hexadec-9-enoyl-[acyl-carrier protein] (n-C16:1) → 1-hexadec-9-enoyl-sn-glycerol 3-phosphate + Acyl carrier protein in the cytosol. Glycerol-3-phosphate acyltransferase (C16:1) (EC 2.3.1.15), encoded by plsX [WP_057869044_1] or plsY [WP_057869609_1].
- Glycerol 3-phosphate + Octadecanoyl-ACP (n-C18:0ACP) → 1-octadecanoyl-sn-glycerol 3-phosphate + Acyl carrier protein in the cytosol. Glycerol-3-phosphate acyltransferase (C18:0) (EC 2.3.1.15), encoded by plsX [WP_057869044_1] or plsY [WP_057869609_1].
- Glycerol 3-phosphate + Cis-octadec-11-enoyl-[acyl-carrier protein] (n-C18:1) → 1-octadec-11-enoyl-sn-glycerol 3-phosphate + Acyl carrier protein in the cytosol. Glycerol-3-phosphate acyltransferase (C18:1) (EC 2.3.1.15), encoded by plsX [WP_057869044_1] or plsY [WP_057869609_1].
- Glycerol 3-phosphate + NAD+ ⇌ Dihydroxyacetone phosphate + H+ + NADH in the cytosol. Glycerol-3-phosphate dehydrogenase (NAD) (EC 1.1.1.94), encoded by G6O70_RS05765 [WP_057869633_1].
- Glycerol 3-phosphate + Menaquinone 7 → Dihydroxyacetone phosphate + Menaquinol 7 in the cytosol. Glycerol 3 phosphate dehydrogenase  menaquinone 7, encoded by G6O70_RS03215 [WP_057870004_1].
- 2-tetradecanoyl-sn-glycerol 3-phosphate + H2O → Glycerol 3-phosphate + 2 H+ + Tetradecanoate (n-C14:0) in the cytosol. Lysophospholipase L2 (2-acylglycerophosphotidate, n-C14:0) (EC 3.1.1.5), no gene assigned.
- 2-hexadecanoyl-sn-glycerol 3-phosphate + H2O → Glycerol 3-phosphate + 2 H+ + Hexadecanoate (n-C16:0) in the cytosol. Lysophospholipase L2 (2-acylglycerophosphotidate, n-C16:0) (EC 3.1.1.5), no gene assigned.
- 2-hexadec-9-enoyl-sn-glycerol 3-phosphate + H2O → Glycerol 3-phosphate + 2 H+ + Hexadecenoate (n-C16:1) in the cytosol. Lysophospholipase L2 (2-acylglycerophosphotidate, n-C16:1), no gene assigned.
- 2-octadecanoyl-sn-glycerol 3-phosphate + H2O → Glycerol 3-phosphate + 2 H+ + Octadecanoate (n-C18:0) in the cytosol. Lysophospholipase L2 (2-acylglycerophosphotidate, n-C18:0) (EC 3.1.1.5), no gene assigned.
- 2-octadec-11-enoyl-sn-glycerol 3-phosphate + H2O → Glycerol 3-phosphate + 2 H+ + Octadecenoate (n-C18:1) in the cytosol. Lysophospholipase L2 (2-acylglycerophosphotidate, n-C18:1), no gene assigned.
- 2-Acyl-sn-glycero-3-phosphoethanolamine (n-C12:0) + H2O → Dodecanoate (n-C12:0) + Sn-Glycero-3-phosphoethanolamine + H+ in the cytosol. Lysophospholipase L2 (2-acylglycerophosphoethanolamine, n-C12:0), no gene assigned.
- Sn-Glycero-3-phosphoethanolamine + H2O → Ethanolamine + Glycerol 3-phosphate + H+ in the cytosol. Glycerophosphodiester phosphodiesterase (Glycerophosphoethanolamine) (EC 3.1.4.46), encoded by G6O70_RS03385 [WP_057869726_1].
- 2-Acyl-sn-glycero-3-phosphoethanolamine (n-C16:0) + H2O → Sn-Glycero-3-phosphoethanolamine + H+ + Hexadecanoate (n-C16:0) in the cytosol. Lysophospholipase L2 (2-acylglycerophosphoethanolamine, n-C16:0) (EC 3.1.1.5), no gene assigned.
- 2-Acyl-sn-glycero-3-phosphoethanolamine (n-C18:0) + H2O → Sn-Glycero-3-phosphoethanolamine + H+ + Octadecanoate (n-C18:0) in the cytosol. Lysophospholipase L2 (2-acylglycerophosphoethanolamine, n-C18:0) (EC 3.1.1.5), no gene assigned.
- 2-Acyl-sn-glycero-3-phosphoethanolamine (n-C18:1) + H2O → Sn-Glycero-3-phosphoethanolamine + H+ + Octadecenoate (n-C18:1) in the cytosol. Lysophospholipase L2 (2-acylglycerophosphoethanolamine, n-C18:1), no gene assigned.
- H2O + 1,2-dihexadec-9-enoyl-sn-glycerol 3-phosphate → 1,2-Diacyl-sn-glycerol (dihexadec-9-enoyl, n-C16:1) + Phosphate in the periplasm. Phosphatidate phosphatase (periplasmic, n-C16:1), no gene assigned.
- H2O + 1,2-didodecanoyl-sn-glycerol 3-phosphate → 2-dodecanoyl-sn-glycerol 3-phosphate + Dodecanoate (n-C12:0) in the periplasm. Phospholipase A1 (phosphatidate, n-C12:0) (periplasm) (EC 3.1.1.32), no gene assigned.
- H2O + 1,2-ditetradecanoyl-sn-glycerol 3-phosphate → 2-tetradecanoyl-sn-glycerol 3-phosphate + Tetradecanoate (n-C14:0) in the periplasm. Phospholipase A1 (phosphatidate, n-C14:0) (periplasm) (EC 3.1.1.32), no gene assigned.
- H2O + 1,2-dihexadecanoyl-sn-glycerol 3-phosphate → 2-hexadecanoyl-sn-glycerol 3-phosphate + Hexadecanoate (n-C16:0) in the periplasm. Phospholipase A1 (phosphatidate, n-C16:0) (periplasm) (EC 3.1.1.32), no gene assigned.
- H2O + 1,2-dihexadec-9-enoyl-sn-glycerol 3-phosphate → 2-hexadec-9-enoyl-sn-glycerol 3-phosphate + Hexadecenoate (n-C16:1) in the periplasm. Phospholipase A1 (phosphatidate, n-C16:1) (periplasm), no gene assigned.
- H2O + 1,2-dioctadecanoyl-sn-glycerol 3-phosphate → 2-octadecanoyl-sn-glycerol 3-phosphate + Octadecanoate (n-C18:0) in the periplasm. Phospholipase A1 (phosphatidate, n-C18:0) (periplasm) (EC 3.1.1.32), no gene assigned.
- H2O + 1,2-dioctadec-11-enoyl-sn-glycerol 3-phosphate → 2-octadec-11-enoyl-sn-glycerol 3-phosphate + Octadecenoate (n-C18:1) in the periplasm. Phospholipase A1 (phosphatidate, n-C18:1) (periplasm), no gene assigned.
- H2O + Phosphatidylethanolamine (didodecanoyl, n-C12:0) → 2-Acyl-sn-glycero-3-phosphoethanolamine (n-C12:0) + Dodecanoate (n-C12:0) + H+ in the periplasm. Phospholipase A1 (phosphatidylethanolamine, n-C12:0) (periplasm), no gene assigned.
- H2O + Phosphatidylethanolamine (ditetradecanoyl, n-C14:0) → 2-Acyl-sn-glycero-3-phosphoethanolamine (n-C14:0) + H+ + Tetradecanoate (n-C14:0) in the periplasm. Phospholipase A1 (phosphatidylethanolamine, n-C14:0) (periplasm), no gene assigned.
- H2O + Phosphatidylethanolamine (ditetradec-7-enoyl, n-C14:1) → 2-Acyl-sn-glycero-3-phosphoethanolamine (n-C14:1) + H+ + Tetradecenoate (n-C14:1) in the periplasm. Phospholipase A1 (phosphatidylethanolamine, n-C14:1) (periplasm), no gene assigned.
- H2O + Phosphatidylethanolamine (dihexadecanoyl, n-C16:0) → 2-Acyl-sn-glycero-3-phosphoethanolamine (n-C16:0) + H+ + Hexadecanoate (n-C16:0) in the periplasm. Phospholipase A1 (phosphatidylethanolamine, n-C16:0) (periplasm) (EC 3.1.1.32), no gene assigned.
- H2O + Phosphatidylethanolamine (dioctadecanoyl, n-C18:0) → 2-Acyl-sn-glycero-3-phosphoethanolamine (n-C18:0) + H+ + Octadecanoate (n-C18:0) in the periplasm. Phospholipase A1 (phosphatidylethanolamine, n-C18:0) (periplasm) (EC 3.1.1.32), no gene assigned.
- H2O + Phosphatidylethanolamine (dioctadec-11-enoyl, n-C18:1) → 2-Acyl-sn-glycero-3-phosphoethanolamine (n-C18:1) + H+ + Octadecenoate (n-C18:1) in the periplasm. Phospholipase A1 (phosphatidylethanolamine, n-C18:1) (periplasm), no gene assigned.
- 5 H+ + 3 NADH + Sulfite → 3 H2O + Hydrogen sulfide + 3 NAD+ in the cytosol. Sulfite reductase, no gene assigned.
- 1,2-Diacyl-sn-glycerol (ditetradec-7-enoyl, n-C14:1) + ATP → ADP + H+ + 1,2-ditetradec-7-enoyl-sn-glycerol 3-phosphate in the cytosol. Diacylglycerol kinase (n-C14:1), encoded by G6O70_RS04475 [WP_057868658_1].
- H2O + 1,2-ditetradec-7-enoyl-sn-glycerol 3-phosphate → 1,2-Diacyl-sn-glycerol (ditetradec-7-enoyl, n-C14:1) + Phosphate in the cytosol. Phosphatidate phosphatase (n-C14:1), no gene assigned.

Subsystem: Glycerophospholipid metabolism